Pathway: JAK-STAT signaling pathway - Dipodomys spectabilis (banner-tailed kangaroo rat)
KEGG pathway dsp04630
Organism: Dipodomys spectabilis (banner-tailed kangaroo rat) (Eukaryotes > Animals > Mammals > Rodents)
Derived from the reference map by orthology, which does not show that the pathway is active here.
Class: Environmental Information Processing > Signal transduction

Interactions and regulation (reference wiring, genes placed by orthology):
  Key: -> activation, -| inhibition, => induced expression, =| repressed expression, --- binding, -+- dissociation, ..> indirect effect, -/- lost interaction, ... state change.
  Il2 group (Il2, Il4, Il7, Il9, Il15, Il21) -> the complex of Il2ra group (Il2ra, Il2rb, Il2rg, Il4r, Il7r, Il9r, Il15ra, Il21r, 122102764 [TSLPR]) + Jak1/Jak3
  the complex of Il2ra group + Jak1/Jak3 -> Stat1 group (Stat1, Stat3, Stat6, 122103309 [STAT5A], 122100261 [STAT5B]) (phosphorylation)
  Stat1 group ... Stat1 group
  Stat1 group => Cish; Socs1 group (Socs1, Socs2, Socs3, Socs4, Socs5, Socs7, Socs6); Bcl2; Bcl2l1; Mcl1; Pim1; Myc; Ccnd1/Ccnd3/122102140 [CCND2]; Cdkn1a; Aox1 group (Aox1, 122096444 [AOX], 122096446 [AOX], 122096447 [AOX]); Gfap
  Cish -| Stat1 group; 122103309 [STAT5A]/122100261 [STAT5B]; Stat1/Stat3/Stat6; Stat3; Stat3/Stat4; Stat3/122103309 [STAT5A]/122100261 [STAT5B]; Stat1/Stat2; Stat1/Stat3
  Stat3 ... Stat3
  Stat3 => Cish; Socs1 group; Bcl2; Bcl2l1; Mcl1; Pim1; Myc; Ccnd1/Ccnd3/122102140 [CCND2]; Cdkn1a; Aox1 group; Gfap
  Socs1 group -| Jak1/Jak3; Jak2; the complex of Jak1/Jak2 + Tyk2; the complex of Jak1/Jak3 + Tyk2; the complex of Jak2 + Tyk2; the complex of Jak1 + Tyk2; Jak1/Jak2
  Jak1/Jak3 -> Ptpn11; Pik3cb group (Pik3cb, Pik3ca, Pik3cd, Pik3r2, Pik3r1, 122123339 [PIK3CA_B_D], 122108047 [PIK3R1_2_3]) (phosphorylation)
  Pik3cb group -> Akt2/Akt1/Akt3 (indirect effect)
  Akt2/Akt1/Akt3 -> Mtor (indirect effect)
  the complex of Jak1/Jak3 + Tyk2 -> Ptpn11; Pik3cb group (phosphorylation)
  the complex of Jak1/Jak2 + Tyk2 -> Ptpn11; Pik3cb group (phosphorylation)
  Jak2 -> Ptpn11; Pik3cb group (phosphorylation)
  the complex of Jak1 + Tyk2 -> Ptpn11; Pik3cb group (phosphorylation)
  the complex of Jak2 + Tyk2 -> Ptpn11; Pik3cb group (phosphorylation)
  Jak1/Jak2 -> Ptpn11; Pik3cb group (phosphorylation)
  Stat1/Stat3/Stat6 ... Stat1/Stat3/Stat6
  Stat1/Stat3/Stat6 => Cish; Socs1 group; Bcl2; Bcl2l1; Mcl1; Pim1; Myc; Ccnd1/Ccnd3/122102140 [CCND2]; Cdkn1a; Aox1 group; Gfap
  122103309 [STAT5A]/122100261 [STAT5B] ... 122103309 [STAT5A]/122100261 [STAT5B]
  122103309 [STAT5A]/122100261 [STAT5B] => Cish; Socs1 group; Bcl2; Bcl2l1; Mcl1; Pim1; Myc; Ccnd1/Ccnd3/122102140 [CCND2]; Cdkn1a; Aox1 group; Gfap
  Stat1/Stat2 ... Stat1/Stat2
  Stat1/Stat2 => Cish; Socs1 group; Bcl2; Bcl2l1; Mcl1; Pim1; Myc; Ccnd1/Ccnd3/122102140 [CCND2]; Cdkn1a; Aox1 group; Gfap
  Stat3/122103309 [STAT5A]/122100261 [STAT5B] ... Stat3/122103309 [STAT5A]/122100261 [STAT5B]
  Stat3/122103309 [STAT5A]/122100261 [STAT5B] => Cish; Socs1 group; Bcl2; Bcl2l1; Mcl1; Pim1; Myc; Ccnd1/Ccnd3/122102140 [CCND2]; Cdkn1a; Aox1 group; Gfap
  Stat3/Stat4 ... Stat3/Stat4
  Stat3/Stat4 => Cish; Socs1 group; Bcl2; Bcl2l1; Mcl1; Pim1; Myc; Ccnd1/Ccnd3/122102140 [CCND2]; Cdkn1a; Aox1 group; Gfap
  Stat1/Stat3 ... Stat1/Stat3
  Stat1/Stat3 => Cish; Socs1 group; Bcl2; Bcl2l1; Mcl1; Pim1; Myc; Ccnd1/Ccnd3/122102140 [CCND2]; Cdkn1a; Aox1 group; Gfap
  Stat1/Stat3 ... Stat1/Stat3
  Stat1/Stat3 => Cish; Socs1 group; Bcl2; Bcl2l1; Mcl1; Pim1; Myc; Ccnd1/Ccnd3/122102140 [CCND2]; Cdkn1a; Aox1 group; Gfap
  Ptpn2/122125339 [PTPN2] -| Jak1/Jak3; Jak2; the complex of Jak1/Jak2 + Tyk2; the complex of Jak1/Jak3 + Tyk2; the complex of Jak2 + Tyk2; the complex of Jak1 + Tyk2; Jak1/Jak2 (dephosphorylation)
  Stam2/Stam -> Jak1/Jak3; Jak2; the complex of Jak1/Jak2 + Tyk2; the complex of Jak1/Jak3 + Tyk2; the complex of Jak2 + Tyk2; the complex of Jak1 + Tyk2; Jak1/Jak2
  Il3/Il5/Csf2 -> the complex of Jak2 + Il5ra/Csf2rb/122106852 [CSF2RA]
  the complex of Jak2 + Il5ra/Csf2rb/122106852 [CSF2RA] -> 122103309 [STAT5A]/122100261 [STAT5B] (phosphorylation)
  Il11 group (Il11, Il13, Il27, Il31, Osm, Lif, Cntf, Ctf1, Clcf1, 122112101 [IL6], 122112102 [IL6], 122112217 [IL6], 122096276 [CTF2]) -> the complex of Jak1/Jak2 + Il4r group (Il4r, Il6r, Il6st, Il11ra, Il13ra1, Il13ra2, Il27ra, Il31ra, Osmr, Lifr, Cntfr) + Tyk2
  the complex of Jak1/Jak2 + Il4r group + Tyk2 -> Stat1/Stat3/Stat6 (phosphorylation)
  Il10 group (Il10, Il19, Il22, Il20, Il24) -> the complex of Il10ra group (Il10ra, Il10rb, Il20ra, Il20rb, Il22ra1, Il22ra2) + Jak1/Jak3 + Tyk2
  the complex of Il10ra group + Jak1/Jak3 + Tyk2 -> Stat3 (phosphorylation)
  Ptpn2/122125339 [PTPN2] -| Stat1 group; 122103309 [STAT5A]/122100261 [STAT5B]; Stat1/Stat3/Stat6; Stat3; Stat3/Stat4; Stat3/122103309 [STAT5A]/122100261 [STAT5B]; Stat1/Stat2; Stat1/Stat3 (dephosphorylation)
  Pias1 group (Pias1, Pias2, Pias3, Pias4) -| Stat1 group; 122103309 [STAT5A]/122100261 [STAT5B]; Stat1/Stat3/Stat6; Stat3; Stat3/Stat4; Stat3/122103309 [STAT5A]/122100261 [STAT5B]; Stat1/Stat2; Stat1/Stat3
  Il12a/Il12b/Il23a -> the complex of Jak2 + Il12rb1/Il12rb2/Il23r + Tyk2
  the complex of Jak2 + Il12rb1/Il12rb2/Il23r + Tyk2 -> Stat3/Stat4 (phosphorylation)
  Epo group (Epo, Prl, Thpo, Csf3, Lep, 122103287 [GH]) -> the complex of Jak2 + Epor group (Epor, Ghr, Prlr, Mpl, Csf3r, Lepr)
  the complex of Jak2 + Epor group -> Stat3/122103309 [STAT5A]/122100261 [STAT5B] (phosphorylation)
  Ifnb1 group (Ifnb1, Ifne, 122118940 [IFNA], 122118944 [IFNA], 122118945 [IFNA], 122118948 [IFNA], 122118949 [IFNA], 122118950 [IFNA], 122118956 [IFNA], 122118961 [IFNA], 122118984 [IFNA], 122097353 [IFNL2_3]) -> the complex of Jak1 + Ifnar1 group (Ifnar1, Ifnar2, Ifnlr1, Il10rb) + Tyk2
  the complex of Jak1 + Ifnar1 group + Tyk2 -> Stat1/Stat2 (phosphorylation)
  Ep300/Crebbp -> Stat1 group; 122103309 [STAT5A]/122100261 [STAT5B]; Stat1/Stat3/Stat6; Stat3; Stat3/Stat4; Stat3/122103309 [STAT5A]/122100261 [STAT5B]; Stat1/Stat2; Stat1/Stat3
  Fhl1/122101854 [FHL1] ubiquitinates Stat1 group, 122103309 [STAT5A]/122100261 [STAT5B], Stat1/Stat3/Stat6, Stat3, Stat3/Stat4, Stat3/122103309 [STAT5A]/122100261 [STAT5B], Stat1/Stat2 and Stat1/Stat3
  Ifng -> the complex of Jak1/Jak2 + Ifngr1/Ifngr2
  the complex of Jak1/Jak2 + Ifngr1/Ifngr2 -> Stat1/Stat3 (phosphorylation)
  Egf/Pdgfa/Pdgfb -> the complex of Jak1/Jak2 + Egfr/Pdgfra/Pdgfrb
  the complex of Jak1/Jak2 + Egfr/Pdgfra/Pdgfrb -> Stat1/Stat3 (phosphorylation)
  Irf9 --- Stat1/Stat2
  the complex of Grb2 + Ptpn11 -> Sos1/Sos2
  Sos1/Sos2 -> Hras
  Hras -> Raf1

Genes:
  122096444: aldehyde oxidase 3-like isoform X1 [K00157; EC 1.2.3.1]
  Aox1 (122096445): aldehyde oxidase [K00157; EC 1.2.3.1]
  122096446: aldehyde oxidase 2 [K00157; EC 1.2.3.1]
  122096447: aldehyde oxidase 4-like [K00157; EC 1.2.3.1]
  Pik3cb (122095294): phosphatidylinositol 4,5-bisphosphate 3-kinase catalytic subunit beta isoform [K00922; EC 2.7.1.153]
  Pik3ca (122107232): phosphatidylinositol 4,5-bisphosphate 3-kinase catalytic subunit alpha isoform [K00922; EC 2.7.1.153]
  Pik3cd (122121501): phosphatidylinositol 4,5-bisphosphate 3-kinase catalytic subunit delta isoform isoform X1 [K00922; EC 2.7.1.153]
  122123339: phosphatidylinositol 4,5-bisphosphate 3-kinase catalytic subunit delta isoform-like [K00922; EC 2.7.1.153]
  Bcl2 (122119434): apoptosis regulator Bcl-2 isoform X1 [K02161]
  Mcl1 (122109719): induced myeloid leukemia cell differentiation protein Mcl-1 isoform X1 [K02539]
  Pik3r2 (122100872): LOW QUALITY PROTEIN: phosphatidylinositol 3-kinase regulatory subunit beta [K02649]
  122108047: phosphoinositide-3-kinase regulatory subunit alpha/beta/delta [K02649]
  Pik3r1 (122117343): phosphatidylinositol 3-kinase regulatory subunit alpha isoform X1 [K02649]
  Hras (122095011): GTPase HRas isoform X1 [K02833]
  Sos1 (122104519): son of sevenless homolog 1 isoform X1 [K03099]
  Sos2 (122106484): son of sevenless homolog 2 [K03099]
  Egf (122127051): pro-epidermal growth factor [K04357]
  Pdgfa (122113621): platelet-derived growth factor subunit A isoform X1 [K04359]
  Egfr (122112209): epidermal growth factor receptor isoform X1 [K04361; EC 2.7.10.1]
  Pdgfra (122106871): platelet-derived growth factor receptor alpha [K04363; EC 2.7.10.1]
  Grb2 (122128376): growth factor receptor-bound protein 2 isoform X1 [K04364]
  Raf1 (122107826): RAF proto-oncogene serine/threonine-protein kinase isoform X1 [K04366; EC 2.7.11.1]
  Myc (122102408): myc proto-oncogene protein [K04377]
  Jak2 (122124653): tyrosine-protein kinase JAK2 isoform X1 [K04447; EC 2.7.10.2]
  Akt2 (122097416): RAC-beta serine/threonine-protein kinase [K04456; EC 2.7.11.1]
  Akt1 (122101263): RAC-alpha serine/threonine-protein kinase [K04456; EC 2.7.11.1]
  Akt3 (122126696): RAC-gamma serine/threonine-protein kinase isoform X1 [K04456; EC 2.7.11.1]
  Ep300 (122123534): histone acetyltransferase p300 [K04498; EC 2.3.1.48]
  Crebbp (122123684): CREB-binding protein isoform X1 [K04498; EC 2.3.1.48]
  Ccnd1 (122099882): G1/S-specific cyclin-D1 [K04503]
  Bcl2l1 (122120267): bcl-2-like protein 1 isoform X1 [K04570]
  Ifng (122124303): interferon gamma [K04687]
  Stat3 (122103310): signal transducer and activator of transcription 3 isoform X1 [K04692]
  Irf9 (122113394): LOW QUALITY PROTEIN: interferon regulatory factor 9 [K04693]
  Socs1 (122123828): suppressor of cytokine signaling 1 [K04694]
  Socs2 (122119264): suppressor of cytokine signaling 2 [K04695]
  Socs3 (122096608): suppressor of cytokine signaling 3 [K04696]
  Socs4 (122110084): suppressor of cytokine signaling 4 [K04697]
  Socs5 (122104527): suppressor of cytokine signaling 5 [K04698]
  Socs7 (122103282): suppressor of cytokine signaling 6/7 [K04699]
  Socs6 (122119441): suppressor of cytokine signaling 6/7 [K04699]
  Cish (122095672): cytokine inducible SH2-containing protein [K04701]
  Pim1 (122111288): serine/threonine-protein kinase pim-1 [K04702; EC 2.7.11.1]
  Stam2 (122110781): signal transducing adapter molecule 2 isoform X1 [K04705]
  Stam (122113124): signal transducing adapter molecule 1 [K04705]
  Pias1 (122122922): E3 SUMO-protein ligase PIAS1 [K04706; EC 2.3.2.-]
  Il3 (122115398): interleukin-3 [K04736]
  Csf2rb (122119299): cytokine receptor common subunit beta isoform X1 [K04738]
  Il6r (122109388): interleukin-6 receptor subunit alpha [K05055]
  Il11ra (122121230): interleukin 11 receptor alpha [K05056]
  Osmr (122116983): oncostatin-M-specific receptor subunit beta isoform X1 [K05057]
  Lifr (122116935): leukemia inhibitory factor receptor isoform X1 [K05058]
  Cntfr (122121872): ciliary neurotrophic factor receptor [K05059]
  Il6st (122117279): interleukin-6 receptor subunit beta isoform X1 [K05060]
  Csf3r (122111398): granulocyte colony-stimulating factor receptor isoform X1 [K05061]
  Lepr (122105037): leptin receptor isoform X1 [K05062]
  Il12rb1 (122100857): LOW QUALITY PROTEIN: interleukin-12 receptor subunit beta-1 [K05063]
  Il12rb2 (122111046): interleukin 12 receptor beta-2 [K05064]
  Il23r (122111178): interleukin 23 receptor [K05065]
  122106852: granulocyte-macrophage colony-stimulating factor receptor subunit alpha-like [K05066]
  Il5ra (122108194): interleukin-5 receptor subunit alpha [K05067]
  Il2ra (122113142): interleukin-2 receptor subunit alpha [K05068]
  Il2rb (122119318): interleukin-2 receptor subunit beta isoform X1 [K05069]
  Il2rg (122120620): LOW QUALITY PROTEIN: cytokine receptor common subunit gamma [K05070]
  Il4r (122096205): interleukin-4 receptor subunit alpha [K05071]
  Il7r (122116962): interleukin-7 receptor subunit alpha [K05072]
  Il9r (122097896): interleukin-9 receptor [K05073]
  Il15ra (122113163): interleukin-15 receptor subunit alpha isoform X1 [K05074]
  Il21r (122096291): interleukin-21 receptor [K05075]
  Il13ra1 (122128217): interleukin-13 receptor subunit alpha-1 [K05076]
  Il13ra2 (122095490): interleukin-13 receptor subunit alpha-2 isoform X1 [K05077]
  122102764: cytokine receptor-like factor 2 [K05078]
  Epor (122119735): erythropoietin receptor [K05079]
  Ghr (122116965): growth hormone receptor [K05080]
  Prlr (122116976): prolactin receptor [K05081]
  Mpl (122110118): thrombopoietin receptor isoform X1 [K05082]
  Pdgfrb (122118168): platelet-derived growth factor receptor beta [K05089; EC 2.7.10.1]
  Ifnar1 (122114214): interferon alpha/beta receptor 1 [K05130]
  Ifnar2 (122114217): interferon alpha/beta receptor 2 [K05131]
  Ifngr1 (122118073): interferon gamma receptor 1 isoform X1 [K05132]
  Ifngr2 (122114285): interferon gamma receptor 2 isoform X1 [K05133]
  Il10ra (122110347): interleukin-10 receptor subunit alpha [K05134]
  Il10rb (122114216): interleukin-10 receptor subunit beta isoform X1 [K05135]
  Il20ra (122122816): interleukin 20 receptor alpha [K05136]
  Il20rb (122099863): interleukin 20 receptor beta [K05137]
  Il22ra1 (122115242): interleukin 22 receptor alpha 1 [K05138]
  Il22ra2 (122094918): interleukin 22 receptor alpha 2 [K05139]
  Ifnlr1 (122115339): interferon lambda receptor 1 [K05140]
  122112101: interleukin 6 [K05405]
  122112102: interleukin 6 [K05405]
  122112217: interleukin 6 [K05405]
  Il12a (122112737): interleukin-12 subunit alpha [K05406]
  122118940: interferon alpha [K05414]
  122118944: interferon alpha [K05414]
  122118945: interferon alpha [K05414]
  122118948: interferon alpha [K05414]
  122118949: interferon alpha [K05414]
  122118950: interferon alpha [K05414]
  122118956: interferon alpha [K05414]
  122118961: interferon alpha [K05414]
  122118984: interferon alpha [K05414]
  Ifnb1 (122118962): interferon beta [K05415]
  Il11 (122110626): interleukin 11 [K05417]
  Osm (122097174): oncostatin-M [K05418]
  Lif (122097190): leukemia inhibitory factor [K05419]
  Cntf (122104669): ciliary neurotrophic factor [K05420]
  Clcf1 (122105303): cardiotrophin-like cytokine factor 1 [K05421]
  Ctf1 (122096275): cardiotrophin 1 [K05422]
  Csf3 (122103508): granulocyte colony-stimulating factor isoform X1 [K05423]
  Lep (122121856): leptin [K05424]
  Il12b (122125036): interleukin-12 subunit beta [K05425]
  Il23a (122124119): interleukin 23 subunit alpha [K05426]
  Csf2 (122115489): granulocyte-macrophage colony-stimulating factor [K05427]
  Il5 (122115486): interleukin-5 [K05428]
  Il2 (122119081): interleukin-2 [K05429]
  Il4 (122115397): interleukin-4 [K05430]
  Il7 (122108695): interleukin-7 isoform X1 [K05431]
  Il9 (122100929): interleukin 9 [K05432]
  Il15 (122127142): interleukin 15 [K05433]
  Il21 (122119074): interleukin 21 [K05434]
  Il13 (122115499): interleukin 13 [K05435]
  Epo (122113662): erythropoietin [K05437]
  122103287: growth hormone [K05438]
  Prl (122106999): prolactin isoform X1 [K05439]
  Ifne (122118955): interferon epsilon [K05442]
  Il10 (122109459): interleukin-10 [K05443]
  Il19 (122109695): interleukin 19 [K05444]
  Il22 (122124281): interleukin 22 [K05445]
  Gfap (122103505): glial fibrillary acidic protein isoform X1 [K05640]
  Cdkn1a (122111380): cyclin-dependent kinase inhibitor 1 [K06625]
  Thpo (122098733): thrombopoietin [K06854]
  Mtor (122121508): serine/threonine-protein kinase mTOR [K07203; EC 2.7.11.1]
  Ptpn11 (122098592): tyrosine-protein phosphatase non-receptor type 11 isoform X1 [K07293; EC 3.1.3.48]
  122102140: G1/S-specific cyclin-D2 [K10151]
  Ccnd3 (122101503): G1/S-specific cyclin-D3 isoform X1 [K10152]
  Jak1 (122110980): tyrosine-protein kinase JAK1 [K11217; EC 2.7.10.2]
  Jak3 (122100890): tyrosine-protein kinase JAK3 [K11218; EC 2.7.10.2]
  Tyk2 (122119834): non-receptor tyrosine-protein kinase TYK2 [K11219; EC 2.7.10.2]
  Stat1 (122115055): signal transducer and activator of transcription 1-alpha/beta [K11220]
  Stat2 (122124118): signal transducer and activator of transcription 2 isoform X1 [K11221]
  Stat4 (122115048): signal transducer and activator of transcription 4 [K11222]
  122103309: signal transducer and activator of transcription 5A-like [K11223]
  122100261: signal transducer and activator of transcription 5B isoform X1 [K11224]
  Stat6 (122124035): signal transducer and activator of transcription 6 [K11225]
  122101854: four and a half LIM domains protein 1-like [K14365]
  Fhl1 (122123126): four and a half LIM domains protein 1 isoform X1 [K14365]
  Pias2 (122104272): E3 SUMO-protein ligase PIAS2 isoform X1 [K16063; EC 2.3.2.-]
  Pias3 (122109416): E3 SUMO-protein ligase PIAS3 isoform X1 [K16064; EC 2.3.2.-]
  Pias4 (122099295): E3 SUMO-protein ligase PIAS4 [K16065; EC 2.3.2.27]
  Pdgfb (122123581): platelet-derived growth factor subunit B [K17386]
  Ptpn2 (122110967): tyrosine-protein phosphatase non-receptor type 2 isoform X1 [K18026; EC 3.1.3.48]
  122125339: LOW QUALITY PROTEIN: tyrosine-protein phosphatase non-receptor type 2-like [K18026; EC 3.1.3.48]
  Il27ra (122119976): interleukin 27 receptor alpha [K19598]
  Il27 (122096316): interleukin 27 subunit alpha [K22629]
  Il31ra (122117108): interleukin 31 receptor subunit alpha [K22630]
  Il31 (122098500): interleukin 31 [K22631]
  Il20 (122109485): interleukin 20 [K22667]
  Il24 (122109182): interleukin 24 [K22668]
  122097353: interferon lambda 2/3 [K22669]
  122096276: cardiotrophin 2 [K24382]
